A KEGG organism pathway
Organism: Veillonella atypica (Prokaryotes > Bacteria > other Bacillota > Veillonella)
Genes are placed on KEGG's reference pathway by orthology. The organism may not use every step.

[Reactions]
- L-Aspartate => 4-Phospho-L-aspartate. ATP + L-Aspartate <=> ADP + 4-Phospho-L-aspartate (R00480, EC 2.7.2.4). Catalysed by aspartate kinase: B7L28_05565.
- Pyruvate + L-Aspartate 4-semialdehyde => (2S,4S)-4-Hydroxy-2,3,4,5-tetrahydrodipicolinate. L-Aspartate 4-semialdehyde + Pyruvate <=> (2S,4S)-4-Hydroxy-2,3,4,5-tetrahydrodipicolinate + H2O (R10147, EC 4.3.3.7). Catalysed by 4-hydroxy-tetrahydrodipicolinate synthase: B7L28_04515.
- (2S,4S)-4-Hydroxy-2,3,4,5-tetrahydrodipicolinate => 2,3,4,5-Tetrahydrodipicolinate. 2,3,4,5-Tetrahydrodipicolinate + NAD+ + H2O <=> (2S,4S)-4-Hydroxy-2,3,4,5-tetrahydrodipicolinate + NADH + H+ (R04198, EC 1.17.1.8). Catalysed by 4-hydroxy-tetrahydrodipicolinate reductase: B7L28_04505.
- (2S,4S)-4-Hydroxy-2,3,4,5-tetrahydrodipicolinate => 2,3,4,5-Tetrahydrodipicolinate. 2,3,4,5-Tetrahydrodipicolinate + NADP+ + H2O <=> (2S,4S)-4-Hydroxy-2,3,4,5-tetrahydrodipicolinate + NADPH + H+ (R04199, EC 1.17.1.8). Catalysed by 4-hydroxy-tetrahydrodipicolinate reductase: B7L28_04505.

[Other genes on the map]
- B7L28_04510: aspartate-semialdehyde dehydrogenase [K00133; EC 1.2.1.11]

Name of this pathway: Monobactam biosynthesis - Veillonella atypica
KEGG pathway vat00261
Class: Metabolism > Biosynthesis of other secondary metabolites
